Adenosylcobalamin biosynthesis in Flavobacterium aquatile LMG 4008 = ATCC 11947

Class: Cofactor biosynthesis. Proteins placed by automatic annotation (unreviewed entries).

Sub-pathway: adenosylcobalamin from cob(II)yrinate a,c-diamide
Step 2 of 7: corrinoid adenosyltransferase (EC 2.5.1.17). Genes: LG45_09160 (A0A095V0Q6)
  2 cob(II)yrinate a,c diamide + reduced [electron-transfer flavoprotein] + 2 ATP = 2 adenosylcob(III)yrinate a,c-diamide + 2 triphosphate + oxidized [electron-transfer flavoprotein] + 3 H(+) [RHEA:11528]
  2 cob(II)alamin + reduced [electron-transfer flavoprotein] + 2 ATP = 2 adenosylcob(III)alamin + 2 triphosphate + oxidized [electron-transfer flavoprotein] + 3 H(+) [RHEA:28671]
